Pyruvate metabolism - Escherichia fergusonii
KEGG pathway efe00620
Organism: Escherichia fergusonii (Prokaryotes > Bacteria > Enterobacteria > Escherichia)
The steps and any description are KEGG's general ones. This genome's genes are matched to them by orthology.
Class: Metabolism > Carbohydrate metabolism

Pyruvate oxidation, pyruvate => acetyl-CoA (module M00307, complete in this genome):
1) Pyruvate + Thiamin diphosphate => 2-(alpha-Hydroxyethyl)thiamine diphosphate. Pyruvate + Thiamin diphosphate <=> 2-(alpha-Hydroxyethyl)thiamine diphosphate + CO2 (R00014, EC 1.2.4.1). Catalysed by pyruvate dehydrogenase E1 component: aceE (EFER_0135).
2) 2-(alpha-Hydroxyethyl)thiamine diphosphate + Enzyme N6-(lipoyl)lysine <=> [Dihydrolipoyllysine-residue acetyltransferase] S-acetyldihydrolipoyllysine + Thiamin diphosphate (R03270, EC 1.2.4.1). Catalysed by pyruvate dehydrogenase E1 component: aceE.
3) [Dihydrolipoyllysine-residue acetyltransferase] S-acetyldihydrolipoyllysine <=> Acetyl-CoA + Enzyme N6-(dihydrolipoyl)lysine. Acetyl-CoA + Enzyme N6-(dihydrolipoyl)lysine <=> CoA + [Dihydrolipoyllysine-residue acetyltransferase] S-acetyldihydrolipoyllysine (R02569, EC 2.3.1.12). Catalysed by pyruvate dehydrogenase E2 component (dihydrolipoyllysine-residue acetyltransferase): aceF (EFER_0136).
  Alternative to steps 1-3: Pyruvate => Acetyl-CoA. Pyruvate + CoA + NAD+ <=> Acetyl-CoA + CO2 + NADH + H+ (R00209, EC 1.2.1.104). Catalysed by pyruvate dehydrogenase E1 component: aceE; dihydrolipoyl dehydrogenase: EFER_4150, lpd (EFER_0137); pyruvate dehydrogenase E2 component (dihydrolipoyllysine-residue acetyltransferase): aceF. Alternatively: 2 Reduced ferredoxin + Acetyl-CoA + CO2 + 2 H+ <=> 2 Oxidized ferredoxin + Pyruvate + CoA (R01196, EC 1.2.7.1). Catalysed by pyruvate-ferredoxin/flavodoxin oxidoreductase: ydbK (EFER_1622). Alternatively: Pyruvate + CoA + Oxidized flavodoxin <=> Acetyl-CoA + CO2 + Reduced flavodoxin (R10866, EC 1.2.8.1). Catalysed by pyruvate-ferredoxin/flavodoxin oxidoreductase: ydbK.
4) Enzyme N6-(dihydrolipoyl)lysine <=> Enzyme N6-(lipoyl)lysine. Enzyme N6-(dihydrolipoyl)lysine + NAD+ <=> Enzyme N6-(lipoyl)lysine + NADH + H+ (R07618, EC 1.8.1.4). Catalysed by dihydrolipoyl dehydrogenase: EFER_4150, lpd.

Phosphate acetyltransferase-acetate kinase pathway, acetyl-CoA => acetate (module M00579, complete in this genome):
1) Acetyl-CoA <=> Acetyl phosphate. Acetyl-CoA + Orthophosphate <=> CoA + Acetyl phosphate (R00230, EC 2.3.1.8). Catalysed by phosphotransacetylase: eutI (EFER_0721); phosphate acetyltransferase: pta (EFER_0871); putative phosphotransacetylase: EFER_1998.
2) Acetyl phosphate <=> Acetate. ATP + Acetate <=> ADP + Acetyl phosphate (R00315, EC 2.7.2.1). Catalysed by acetate kinase: ackA (EFER_0872).

CAM (Crassulacean acid metabolism), dark (module M00168, complete in this genome):
1) Phosphoenolpyruvate + CO2 => Oxaloacetate. Orthophosphate + Oxaloacetate <=> H2O + Phosphoenolpyruvate + CO2 (R00345, EC 4.1.1.31). Catalysed by phosphoenolpyruvate carboxylase: ppc (EFER_3807).
2) Oxaloacetate <=> (S)-Malate. (S)-Malate + NAD+ <=> Oxaloacetate + NADH + H+ (R00342, EC 1.1.1.37). Catalysed by malate dehydrogenase: mdh (EFER_3213).

Further reactions:
  (S)-Malate <=> Pyruvate + CO2. (S)-Malate + NADP+ <=> Pyruvate + CO2 + NADPH + H+ (R00216, EC 1.1.1.40). Catalysed by malate dehydrogenase (oxaloacetate-decarboxylating)(NADP+): maeB (EFER_0716).
  Pyruvate <=> Phosphoenolpyruvate. ATP + Pyruvate + H2O <=> AMP + Phosphoenolpyruvate + Orthophosphate (R00199, EC 2.7.9.2). Catalysed by pyruvate, water dikinase: pps (EFER_1362).
  Phosphoenolpyruvate => Pyruvate. ATP + Pyruvate <=> ADP + Phosphoenolpyruvate (R00200, EC 2.7.1.40). Catalysed by pyruvate kinase: pykF (EFER_1376), pykA (EFER_1218).
  Acetyl phosphate => Acetate. Acetyl phosphate + H2O <=> Acetate + Orthophosphate (R00317, EC 3.6.1.7). Catalysed by acylphosphatase: yccX (EFER_1105).
  Acetyl-CoA + Formate <=> Pyruvate. Acetyl-CoA + Formate <=> CoA + Pyruvate (R00212, EC 2.3.1.54). Catalysed by formate C-acetyltransferase: pflB (EFER_1048).
  Acetate <=> Acetyl adenylate. ATP + Acetate <=> Diphosphate + Acetyl adenylate (R00316, EC 6.2.1.1). Catalysed by acetyl-CoA synthetase: acs (EFER_4296).
  Acetyl adenylate <=> Acetyl-CoA. Acetyl adenylate + CoA <=> AMP + Acetyl-CoA (R00236, EC 6.2.1.1). Catalysed by acetyl-CoA synthetase: acs.
  Acetyl-CoA => Acetoacetyl-CoA. 2 Acetyl-CoA <=> CoA + Acetoacetyl-CoA (R00238, EC 2.3.1.9). Catalysed by acetyl-CoA C-acetyltransferase: atoB (EFER_0935), yqeF (EFER_2775).
  Acetyl-CoA => (S)-Malate. (S)-Malate + CoA <=> Acetyl-CoA + H2O + Glyoxylate (R00472, EC 2.3.3.9). Catalysed by malate synthase: aceB (EFER_4067).
  (S)-Malate <=> Pyruvate. (S)-Malate + NAD+ <=> Pyruvate + CO2 + NADH + H+ (R00214, EC 1.1.1.38). Catalysed by malate dehydrogenase (oxaloacetate-decarboxylating): sfcA (EFER_1496).
  Pyruvate => Acetate. Pyruvate + Ubiquinone + H2O <=> Acetate + Ubiquinol + CO2 (R03145, EC 1.2.5.1). Catalysed by pyruvate dehydrogenase (quinone): poxB (EFER_1014).
  Acetyl-CoA => Malonyl-CoA. ATP + Acetyl-CoA + HCO3- <=> ADP + Orthophosphate + Malonyl-CoA (R00742, EC 6.4.1.2). Catalysed by acetyl-CoA carboxylase, biotin carboxylase subunit: accC (EFER_3235); acetyl-CoA carboxylase carboxyl transferase subunit alpha: accA (EFER_0208); acetyl-CoA carboxylase carboxyl transferase subunit beta: accD (EFER_0847); acetyl-CoA carboxylase biotin carboxyl carrier protein: accB (EFER_3234).
  Acetyl-CoA <=> Acetate. Acetyl-CoA + Propanoate <=> Acetate + Propanoyl-CoA (R00928, EC 2.8.3.1). Catalysed by propionate CoA-transferase: EFER_4261.
  Acetyl-CoA => alpha-Isopropylmalate. alpha-Isopropylmalate + CoA <=> Acetyl-CoA + 3-Methyl-2-oxobutanoic acid + H2O (R01213, EC 2.3.3.13). Catalysed by 2-isopropylmalate synthase: leuA (EFER_0096).
  Pyruvate <=> (R)-Lactate. (R)-Lactate + Quinone <=> Pyruvate + Hydroquinone (R11591, EC 1.1.5.12). Catalysed by D-lactate dehydrogenase (quinone): dld (EFER_2220).
  (R)-Lactate <=> Pyruvate. (R)-Lactate + NAD+ <=> Pyruvate + NADH + H+ (R00704, EC 1.1.1.28). Catalysed by D-lactate dehydrogenase (quinone): dld; D-lactate dehydrogenase: ldhA (EFER_1618).
  Oxaloacetate <=> Phosphoenolpyruvate. ATP + Oxaloacetate <=> ADP + Phosphoenolpyruvate + CO2 (R00341, EC 4.1.1.49). Catalysed by phosphoenolpyruvate carboxykinase (ATP): pck (EFER_3369).
  Phosphoenolpyruvate => Pyruvate. Nucleoside triphosphate + Pyruvate <=> NDP + Phosphoenolpyruvate (R02320, EC 2.7.1.40). Catalysed by pyruvate kinase: pykF, pykA.
  Oxaloacetate => Pyruvate. Oxaloacetate + 2 Sodium cation <=> Pyruvate + CO2 + 2 Sodium cation (R12212, EC 7.2.4.2). Catalysed by oxaloacetate decarboxylase (Na+ extruding) subunit alpha: oadA (EFER_0029); oxaloacetate decarboxylase (Na+ extruding) subunit gamma: oadG (EFER_0030); carboxybiotin decarboxylase: EFER_3127, oadB (EFER_0028).
  (S)-Malate <=> Fumarate. (S)-Malate <=> Fumarate + H2O (R01082, EC 4.2.1.2). Catalysed by fumarate hydratase D: ydhZ (EFER_1377); fumarate hydratase, class I: EFER_2382, fumB (EFER_4176), fumA (EFER_1425); fumarate hydratase, class II: fumC (EFER_1426); fumarate hydratase E: yggD (EFER_2861).
  Fumarate => Succinate. Quinone + Succinate <=> Hydroquinone + Fumarate (R02164, EC 1.3.5.1). Catalysed by succinate dehydrogenase flavoprotein subunit: frdA (EFER_4208); succinate dehydrogenase iron-sulfur subunit: frdB (EFER_4207); succinate dehydrogenase subunit C: frdC (EFER_4206); succinate dehydrogenase subunit D: frdD (EFER_4205).
  (S)-Malate <=> Oxaloacetate. (S)-Malate + FAD <=> Oxaloacetate + FADH2 (R01257, EC 1.1.5.4). Catalysed by malate dehydrogenase (quinone): mqo (EFER_0950).
  (S)-Lactate => Pyruvate. (S)-Lactate + 2 Ferricytochrome c <=> Pyruvate + 2 Ferrocytochrome c + 2 H+ (R00196, EC 1.1.2.3). Catalysed by L-lactate dehydrogenase (cytochrome): lldD (EFER_3599).
  (S)-Lactate <=> Pyruvate. (S)-Lactate + NAD+ <=> Pyruvate + NADH + H+ (R00703, EC 1.1.1.27). Catalysed by L-lactate dehydrogenase: EFER_4154.
  Ethanol <=> Acetaldehyde. Ethanol + NADP+ <=> Acetaldehyde + NADPH + H+ (R00746, EC 1.1.1.2). Catalysed by alcohol/geraniol dehydrogenase (NADP+): yjgB (EFER_3111).
  Acetaldehyde <=> Acetyl-CoA. Acetaldehyde + CoA + NAD+ <=> Acetyl-CoA + NADH + H+ (R00228, EC 1.2.1.10). Catalysed by aldehyde dehydrogenase: eutE (EFER_0724); acetaldehyde dehydrogenase / alcohol dehydrogenase: adhE (EFER_1714).
  Acetaldehyde <=> Acetate. Acetaldehyde + NADP+ + H2O <=> Acetate + NADPH + H+ (R00711, EC 1.2.1.-). Catalysed by aldehyde dehydrogenase: aldB (EFER_3582).
  Ethanol <=> Acetaldehyde. Ethanol + NAD+ <=> Acetaldehyde + NADH + H+ (R00754, EC 1.1.1.1). Catalysed by alcohol dehydrogenase: EFER_3870; S-(hydroxymethyl)glutathione dehydrogenase / alcohol dehydrogenase: frmA (EFER_1582); alcohol dehydrogenase: eutG (EFER_0726); acetaldehyde dehydrogenase / alcohol dehydrogenase: adhE; alcohol dehydrogenase, propanol-preferring: adhP (EFER_1495); alcohol dehydrogenase: yiaY (EFER_3583).
  (R)-S-Lactoylglutathione => (R)-Lactate. (R)-S-Lactoylglutathione + H2O <=> Glutathione + (R)-Lactate (R01736, EC 3.1.2.6). Catalysed by hydroxyacylglutathione hydrolase: gloB (EFER_0241), ycbL (EFER_1071).
  (R)-Lactaldehyde <=> Methylglyoxal. (R)-Lactaldehyde + NAD+ <=> Methylglyoxal + NADH + H+ (R02527, EC 1.1.1.79). Catalysed by glyoxylate/hydroxypyruvate reductase: ycdW (EFER_1897).
  Methylglyoxal => (R)-Lactate. (R)-Lactate <=> Methylglyoxal + H2O (R09796, EC 4.2.1.130). Catalysed by D-lactate dehydratase / protein deglycase: hchA (EFER_1951).
  (R)-S-Lactoylglutathione <=> Methylglyoxal. (R)-S-Lactoylglutathione <=> Glutathione + Methylglyoxal (R02530, EC 4.4.1.5). Catalysed by lactoylglutathione lyase: gloA (EFER_1393).

Other genes on the map:
  tiaE (EFER_3554): 2-oxo-carboxylic acid reductase (glyoxalate reductase) (2-ketoaldonate reductase) [K00090; EC 1.1.1.79, 1.1.1.81, 1.1.1.215]

Compounds on the reference map, across all species:
Pyruvate; Acetyl-CoA; Acetate; Oxaloacetate; Succinate; Formate; Thiamin diphosphate; Phosphoenolpyruvate; Malonyl-CoA; Acetaldehyde; Fumarate; (S)-Malate; (S)-Lactate; Acetyl phosphate; (R)-Lactate; Acetoacetyl-CoA; (S)-Lactaldehyde; Ethanol; Methylglyoxal; (R)-Lactaldehyde; (R)-2-Hydroxybutane-1,2,4-tricarboxylate; (R)-2-Ethylmalate; alpha-Isopropylmalate; Acetylenedicarboxylate; (R)-S-Lactoylglutathione; 2-Hydroxyethylenedicarboxylate; 2-(alpha-Hydroxyethyl)thiamine diphosphate; Acetyl adenylate; 2-Propylmalate; Enzyme N6-(lipoyl)lysine; Enzyme N6-(dihydrolipoyl)lysine; [Dihydrolipoyllysine-residue acetyltransferase] S-acetyldihydrolipoyllysine

Modules complete in this genome:
  Phosphate acetyltransferase-acetate kinase pathway, acetyl-CoA => acetate (M00579)
  CAM (Crassulacean acid metabolism), dark (M00168)
  Pyruvate oxidation, pyruvate => acetyl-CoA (M00307)

Related pathways:
  Glycolysis / Gluconeogenesis; Citrate cycle (TCA cycle); Fatty acid biosynthesis; Alanine, aspartate and glutamate metabolism; Glycine, serine and threonine metabolism; Valine, leucine and isoleucine biosynthesis; Lysine biosynthesis; Glyoxylate and dicarboxylate metabolism; Propanoate metabolism; Butanoate metabolism; Nicotinate and nicotinamide metabolism
